Organism: Carpinus fangiana
Source: MapMan bin assignment (PLAZA 5.0)

Genes assigned to this bin (3):
- Cfa005910
- Cfa014435
- Cfa014436

MapMan bin: Protein biosynthesis > ribosome biogenesis > large ribosomal subunit (LSU) > LSU proteome > component RPL22
Identifier: 17.1.2.1.22
Parent bin: Protein biosynthesis > ribosome biogenesis > large ribosomal subunit (LSU) > LSU proteome
